L-valine biosynthesis in Ferroplasma acidarmanus Fer1

Class: Amino-acid biosynthesis. Proteins placed by automatic annotation (unreviewed entries).

Sub-pathway: L-valine from pyruvate
Step 1 of 4: acetolactate synthase (EC 2.2.1.6). Genes: FACI_IFERC00001G0331 (S0AMX3)
  2 pyruvate + H(+) = (2S)-2-acetolactate + CO2 [RHEA:25249]
Step 2 of 4: ketol-acid reductoisomerase (NADP(+)) (EC 1.1.1.86); ketol-acid reductoisomerase [NAD(P)(+)] (EC 1.1.1.383); ketol-acid reductoisomerase (NAD(+)) (EC 1.1.1.382). Genes: ilvC (FACI_IFERC00001G0333, S0AM07)
  (2R)-2,3-dihydroxy-3-methylbutanoate + NADP(+) = (2S)-2-acetolactate + NADPH + H(+) [RHEA:22068]
  (2R,3R)-2,3-dihydroxy-3-methylpentanoate + NADP(+) = (S)-2-ethyl-2-hydroxy-3-oxobutanoate + NADPH + H(+) [RHEA:13493]
  (2R)-2,3-dihydroxy-3-methylbutanoate + NAD(+) = (2S)-2-acetolactate + NADH + H(+) [RHEA:30627]
Step 3 of 4: dihydroxy-acid dehydratase (EC 4.2.1.9). Genes: ilvD (FACI_IFERC00001G0330, S0AQK6)
  (2R,3R)-2,3-dihydroxy-3-methylpentanoate = (S)-3-methyl-2-oxopentanoate + H2O [RHEA:27694]
  (2R)-2,3-dihydroxy-3-methylbutanoate = 3-methyl-2-oxobutanoate + H2O [RHEA:24809]
